Organism: Gallus gallus

Receptors in cell-cell communication lists:
GRIA1: listed by ConnectomeDB2025; inferred from the human pair; PMID 23522044

Ligand: Cnil